Purine nucleoside salvage in Bicyclus anynana

Class: Purine metabolism. Proteins placed by automatic annotation (unreviewed entries).

Member: purine-nucleoside phosphorylase (EC 2.4.2.1). Genes: LOC112044994 (A0A6J1MV06)
  inosine + phosphate = alpha-D-ribose 1-phosphate + hypoxanthine [RHEA:27646]
  guanosine + phosphate = alpha-D-ribose 1-phosphate + guanine [RHEA:13233]
  2'-deoxyguanosine + phosphate = 2-deoxy-alpha-D-ribose 1-phosphate + guanine [RHEA:27738]
  2'-deoxyinosine + phosphate = 2-deoxy-alpha-D-ribose 1-phosphate + hypoxanthine [RHEA:27750]
